Murein Recycling in Mariniphaga anaerophila DSM 26910
Subsystem of EMBL GEMs Mariniphaga anaerophila DSM 26910, a genome-scale metabolic model of Mariniphaga anaerophila DSM 26910. It holds 30 reactions and 14 genes.
The model file names no subsystems; reactions are grouped by the subsystem or pathway that their identifiers have in BiGG, VMH, KEGG or MetaCyc, so a group may be only a fragment of its pathway.

1. Murein D,D-endopeptidase (murein5px4p) (periplasm) (MDDEP3pp)
   H2O + Two disacharide linked murein units, pentapeptide crosslinked tetrapeptide (A2pm->D-ala) (middle of chain) => Two linked disacharide pentapeptide and tetrapeptide murein units (uncrosslinked, middle of chain)  (periplasm)
   Genes: WP_073002915.1

2. Murein D,D-endopeptidase (murein4px4px4p) (periplasm) (MDDEP4pp)
   H2O + Three disacharide linked murein units (tetrapeptide crosslinked tetrapeptide (A2pm->D-ala) & tetrapeptide corsslinked tetrapeptide (A2pm->D-ala)) (middle of chain) => Three disacharide linked murein units (tetrapeptide crosslinked tetrapeptide (A2pm->D-ala), one uncrosslinked tetrapaptide) (middle of chain)  (periplasm)
   Genes: WP_073002915.1

3. Murein lytic transglycosylase (murein4px4p4p) (periplasm) (MLTGY4pp)
   Three disacharide linked murein units (tetrapeptide crosslinked tetrapeptide (A2pm->D-ala), one uncrosslinked tetrapaptide) (middle of chain) => N-Acetyl-D-glucosamine(anhydrous)N-Acetylmuramyl-tetrapeptide + Two disacharide linked murein units, tetrapeptide corsslinked tetrapeptide (A2pm->D-ala) (middle of chain)  (periplasm)
   Genes: WP_073001708.1 or WP_083570866.1

4. N-Acetyl-D-glucosamine(anhydrous)N-Acetylmuramyl-tetrapeptide amidase (periplasm) (AGM4PApp)
   N-Acetyl-D-glucosamine(anhydrous)N-Acetylmuramyl-tetrapeptide + H2O => L-alanine-D-glutamate-meso-2,6-diaminoheptanedioate-D-alanine + N-Acetyl-D-glucosamine(anhydrous)N-Acetylmuramic acid  (periplasm)
   Genes: WP_083570562.1

5. Tetrapeptide (LalaDgluMdapDala) transport via ABC system (periplasm) (4PEPTabcpp)
   ATP [cytosol] + H2O [cytosol] + L-alanine-D-glutamate-meso-2,6-diaminoheptanedioate-D-alanine [periplasm] => L-alanine-D-glutamate-meso-2,6-diaminoheptanedioate-D-alanine [cytosol] + ADP [cytosol] + H+ [cytosol] + Phosphate [cytosol]

6. Tetrapeptide L,D-carboxypeptidase (4PCP)
   L-alanine-D-glutamate-meso-2,6-diaminoheptanedioate-D-alanine + H2O => L-alanine-D-glutamate-meso-2,6-diaminoheptanedioate + D-Alanine  (cytosol)
   Genes: WP_083570731.1

7. L-alanyl-gamma-D-glutamyl-meso-diaminopimelate hydrolase (LADGMDH)
   L-alanine-D-glutamate-meso-2,6-diaminoheptanedioate + H2O => Meso-2,6-Diaminoheptanedioate + L-alanine-D-glutamate  (cytosol)

8. L-alanyl-gamma-glutamate epimerase (ALAGLUE), EC 5.1.1.20
   L-alanine-D-glutamate <=> L-alanine-L-glutamate  (cytosol)
   Genes: WP_072999566.1

9. L-alanyl-gamma-L-glutamate peptidase (LALGP), EC 3.4.13.18
   L-alanine-L-glutamate + H2O => L-Alanine + L-Glutamate  (cytosol)
   Genes: WP_073003478.1

10. UDP-N-acetylmuramate:L-alanyl-gamma-D-glutamyl-meso-diaminopimelate ligase (UM3PL)
   L-alanine-D-glutamate-meso-2,6-diaminoheptanedioate + ATP + UDP-N-acetylmuramate => ADP + H+ + Phosphate + UDP-N-acetylmuramoyl-L-alanyl-D-gamma-glutamyl-meso-2,6-diaminopimelate  (cytosol)

11. GlcNAc-anhMurNAc transport in via proton symport (periplasm) (AGMt2pp)
   N-Acetyl-D-glucosamine(anhydrous)N-Acetylmuramic acid [periplasm] + H+ [periplasm] => N-Acetyl-D-glucosamine(anhydrous)N-Acetylmuramic acid [cytosol] + H+ [cytosol]
   Genes: WP_073002310.1

12. N-Acetyl-D-glucosamine(anhydrous)N-Acetylmuramyl beta -1,4-N-acetylglucosaminidase (AGMH)
   N-Acetyl-D-glucosamine(anhydrous)N-Acetylmuramic acid + H2O => N-Acetyl-D-glucosamine + 1,6-anhydrous-N-Acetylmuramate  (cytosol)

13. N-acetylglucosamine kinase (ACGAMK), EC 2.7.1.59
   N-Acetyl-D-glucosamine + ATP => N-Acetyl-D-glucosamine 6-phosphate + ADP + H+  (cytosol)

14. 1,6-anhydrous-N-Acetylmuramate kinase (ANHMK)
   1,6-anhydrous-N-Acetylmuramate + ATP + H2O => N-acetylmuramate 6-phosphate + ADP + H+  (cytosol)
   Genes: WP_072999945.1

15. GlcNAc-anhMurNAc tetrapeptide transport in via proton symport (periplasm) (AGM4Pt2pp)
   N-Acetyl-D-glucosamine(anhydrous)N-Acetylmuramyl-tetrapeptide [periplasm] + H+ [periplasm] => N-Acetyl-D-glucosamine(anhydrous)N-Acetylmuramyl-tetrapeptide [cytosol] + H+ [cytosol]
   Genes: WP_073002310.1

16. N-Acetyl-D-glucosamine(anhydrous)N-Acetylmuramyl-tetrapeptide amidase (AGM4PA)
   N-Acetyl-D-glucosamine(anhydrous)N-Acetylmuramyl-tetrapeptide + H2O => L-alanine-D-glutamate-meso-2,6-diaminoheptanedioate-D-alanine + N-Acetyl-D-glucosamine(anhydrous)N-Acetylmuramic acid  (cytosol)
   Genes: WP_083570562.1

17. N-Acetyl-D-glucosamine(anhydrous)N-Acetylmuramyl-tetrapeptide L,D-carboxypeptidase (AGM4PCP)
   N-Acetyl-D-glucosamine(anhydrous)N-Acetylmuramyl-tetrapeptide + H2O => D-Alanine + N-Acetyl-D-glucosamine(anhydrous)N-Acetylmuramyl-tripeptide  (cytosol)
   Genes: WP_083570731.1

18. N-Acetyl-D-glucosamine(anhydrous)N-Acetylmuramyl-tripeptide amidase (AGM3PA)
   N-Acetyl-D-glucosamine(anhydrous)N-Acetylmuramyl-tripeptide + H2O => L-alanine-D-glutamate-meso-2,6-diaminoheptanedioate + N-Acetyl-D-glucosamine(anhydrous)N-Acetylmuramic acid  (cytosol)
   Genes: WP_083570562.1

19. N-Acetyl-D-glucosamine(anhydrous)N-Acetylmuramyl-tetrapeptide beta -1,4-N-acetylglucosaminidase (AGM4PH)
   N-Acetyl-D-glucosamine(anhydrous)N-Acetylmuramyl-tetrapeptide + H2O => N-Acetyl-D-glucosamine + 1,6-anhydrous-N-Acetylmuramyl-tetrapeptide  (cytosol)

20. Anhydrous-N-Acetylmuramyl-tetrapeptide amidase (AM4PA)
   1,6-anhydrous-N-Acetylmuramyl-tetrapeptide + H2O => L-alanine-D-glutamate-meso-2,6-diaminoheptanedioate-D-alanine + 1,6-anhydrous-N-Acetylmuramate  (cytosol)
   Genes: WP_083570562.1

21. Anhydrous-N-Acetylmuramyl-tetrapeptide L,D-carboxypeptidase (AM4PCP)
   1,6-anhydrous-N-Acetylmuramyl-tetrapeptide + H2O => D-Alanine + 1,6-anhydrous-N-Acetylmuramyl-tripeptide  (cytosol)
   Genes: WP_083570731.1

22. Anhydrous-N-Acetylmuramyl-tripeptide amidase (AM3PA)
   1,6-anhydrous-N-Acetylmuramyl-tripeptide + H2O => L-alanine-D-glutamate-meso-2,6-diaminoheptanedioate + 1,6-anhydrous-N-Acetylmuramate  (cytosol)
   Genes: WP_083570562.1

23. Murein D,D-endopeptidase (murein4px4p) (periplasm) (MDDEP1pp)
   H2O + Two disacharide linked murein units, tetrapeptide corsslinked tetrapeptide (A2pm->D-ala) (middle of chain) => Two linked disacharide tetrapeptide murein units (uncrosslinked, middle of chain)  (periplasm)
   Genes: WP_073002915.1

24. Murein lytic transglycosylase (murein4p4p) (periplasm) (MLTGY1pp)
   Two linked disacharide tetrapeptide murein units (uncrosslinked, middle of chain) => 2 N-Acetyl-D-glucosamine(anhydrous)N-Acetylmuramyl-tetrapeptide  (periplasm)
   Genes: WP_073001708.1 or WP_083570866.1

25. Murein L,D-endopeptidase (murein5px3p) (periplasm) (MLDEP2pp)
   H2O + Two disacharide linked murein units, pentapeptide corsslinked tripeptide (A2pm->A2pm) (middle of chain) => Two linked disacharide pentapeptide and tripeptide murein units (uncrosslinked, middle of chain)  (periplasm)
   Genes: WP_072999187.1 or WP_073000397.1 or WP_083570759.1 or WP_083570821.1 or WP_083570827.1

26. Murein lytic transglycosylase (murein4p3p) (periplasm) (MLTGY2pp)
   Two linked disacharide tetrapeptide and tripeptide murein units (uncrosslinked, middle of chain) => N-Acetyl-D-glucosamine(anhydrous)N-Acetylmuramyl-tripeptide + N-Acetyl-D-glucosamine(anhydrous)N-Acetylmuramyl-tetrapeptide  (periplasm)
   Genes: WP_073001708.1 or WP_083570866.1

27. N-Acetyl-D-glucosamine(anhydrous)N-Acetylmuramyl-tripeptide amidase (periplasm) (AGM3PApp)
   N-Acetyl-D-glucosamine(anhydrous)N-Acetylmuramyl-tripeptide + H2O => L-alanine-D-glutamate-meso-2,6-diaminoheptanedioate + N-Acetyl-D-glucosamine(anhydrous)N-Acetylmuramic acid  (periplasm)
   Genes: WP_083570562.1

28. Tripeptide (LalaDgluMdap) transport via ABC system (periplasm) (3PEPTabcpp)
   ATP [cytosol] + H2O [cytosol] + L-alanine-D-glutamate-meso-2,6-diaminoheptanedioate [periplasm] => L-alanine-D-glutamate-meso-2,6-diaminoheptanedioate [cytosol] + ADP [cytosol] + H+ [cytosol] + Phosphate [cytosol]

29. GlcNAc-anhMurNAc tripeptide transport in via proton symport (periplasm) (AGM3Pt2pp)
   N-Acetyl-D-glucosamine(anhydrous)N-Acetylmuramyl-tripeptide [periplasm] + H+ [periplasm] => N-Acetyl-D-glucosamine(anhydrous)N-Acetylmuramyl-tripeptide [cytosol] + H+ [cytosol]
   Genes: WP_073002310.1

30. Murein lytic transglycosylase (murein3p3p) (periplasm) (MLTGY3pp)
   Two linked disacharide tripeptide murein units (uncrosslinked, middle of chain) => 2 N-Acetyl-D-glucosamine(anhydrous)N-Acetylmuramyl-tripeptide  (periplasm)
   Genes: WP_073001708.1 or WP_083570866.1